# Oxidative phosphorylation - Microbacterium aurantiacum
KEGG pathway mcw00190
Organism: Microbacterium aurantiacum (Prokaryotes > Bacteria > Actinomycetota > Microbacterium)
The steps and any description are KEGG's general ones. This genome's genes are matched to them by orthology.
Class: Metabolism > Energy metabolism

[Reactions]
  Succinate + Quinone => Fumarate + Hydroquinone. Quinone + Succinate <=> Hydroquinone + Fumarate (R02164, EC 1.3.5.1). Catalysed by succinate dehydrogenase flavoprotein subunit: A8L33_07170; succinate dehydrogenase iron-sulfur subunit: A8L33_07165; succinate dehydrogenase cytochrome b subunit: A8L33_07180; succinate dehydrogenase membrane anchor subunit: A8L33_07175.

[Other genes on the map]
  A8L33_12530: NADH dehydrogenase [K03885; EC 1.6.5.9]
  A8L33_09300: ubiquinol-cytochrome C reductase [K03890; EC 7.1.1.8]
  A8L33_09295: ubiquinol-cytochrome c reductase cytochrome b subunit [K03891; EC 7.1.1.8]
  A8L33_09305: cystathionine beta-lyase [K03889; EC 7.1.1.8]
  A8L33_09500: protoheme IX farnesyltransferase [K02257; EC 2.5.1.141]
  A8L33_09285: cytochrome c oxidase subunit IV [K27109; EC 7.1.1.9]
  A8L33_09310: cytochrome B [K02276; EC 7.1.1.9]
  A8L33_09280: cytochrome c oxidase subunit I [K02274; EC 7.1.1.9]
  A8L33_09275: cytochrome c oxidase subunit II [K02275; EC 7.1.1.9]
  A8L33_09510: cytochrome oxidase assembly protein [K02259; EC 1.17.99.9]
  A8L33_14705: cytochrome BD ubiquinol oxidase subunit I [K00425; EC 7.1.1.7]
  A8L33_14710: cytochrome d ubiquinol oxidase subunit II [K00426; EC 7.1.1.7]
  A8L33_08080: F0F1 ATP synthase subunit alpha [K02111; EC 7.1.2.2, 7.2.2.1]
  A8L33_08090: F0F1 ATP synthase subunit beta [K02112; EC 7.1.2.2, 7.2.2.1]
  A8L33_08085: F0F1 ATP synthase subunit gamma [K02115]
  A8L33_08075: F0F1 ATP synthase subunit delta [K02113]
  A8L33_08095: F0F1 ATP synthase subunit epsilon [K02114]
  A8L33_08060: ATP synthase F0 subunit A [K02108]
  A8L33_08070: F0F1 ATP synthase subunit B [K02109]
  A8L33_08065: ATP synthase F0 subunit C [K02110]
  A8L33_04825: inorganic pyrophosphatase [K01507; EC 3.6.1.1]
  A8L33_13655: RNA degradosome polyphosphate kinase [K00937; EC 2.7.4.1]
  A8L33_12125: polyphosphate kinase 2 [K22468; EC 2.7.4.34]

[Compounds on the reference map, across all species]
H2O; ATP; NAD+; NADH; Oxygen; ADP; Orthophosphate; Diphosphate; Succinate; H+; Fumarate; Triphosphate

[Modules complete in this genome]
  Succinate dehydrogenase, prokaryotes (M00149)
  Cytochrome bc1 complex respiratory unit (M00151)
  Cytochrome c oxidase, prokaryotes (M00155)
  F-type ATPase, prokaryotes and chloroplasts (M00157)
